One subsystem of Path2Models BMID000000142399, a genome-scale metabolic model of Azospirillum brasilense Sp245: 12 reactions and 14 genes.
The model assigns no subsystems; reactions are grouped by the KEGG pathway of their KEGG reaction, so a group may be only a fragment of its pathway. Arrows are two-way because the pipeline did not curate directions.

reaction | equation | compartment | EC | gene rule | PMID
(S)-3-Hydroxybutanoyl-CoA hydro-lyase | H2O + crotonoyl-CoA(4-) <-> (S)-3-hydroxybutanoyl-CoA(4-) | intracellular | 4.2.1.-, 4.2.1.116, 4.2.1.17, 4.2.1.55 | AZOBR_10280 or AZOBR_110123 or AZOBR_p310093 | -
Protocatechuate:oxygen 4,5-oxidoreductase (decyclizing) | H(+) + 4-Carboxy-2-hydroxymuconate semialdehyde <-> 3,4-dihydroxybenzoate + dioxygen | intracellular | 1.13.11.8 | AZOBR_p310188 or AZOBR_p310189 | -
Anthranilate,NADH:oxygen oxidoreductase (1,2-hydroxylating, deaminating, decarboxylating) | 3 H(+) + NADH(2-) + anthranilate + dioxygen <-> CO(2) + NH4(+) + catechol + NAD(+) | intracellular | 1.14.12.1 | AZOBR_p330134 | -
Anthranilate,NADPH:oxygen oxidoreductase (1,2-hydroxylating, deaminating, decarboxylating) | 3 H(+) + anthranilate + dioxygen + NADPH <-> CO(2) + NH4(+) + catechol + NADP(+) | intracellular | 1.14.12.1 | AZOBR_p330134 | -
Acylamide aminohydrolase | H2O + benzamide <-> NH4(+) + benzoate | intracellular | 3.5.1.13, 3.5.1.4, 3.5.5.1 | AZOBR_190025 or AZOBR_p210123 or AZOBR_p310148 | -
Benzoyl phosphate phosphohydrolase | H2O + Benzoyl phosphate <-> 2 H(+) + benzoate + phosphate | intracellular | 3.6.1.7 | AZOBR_p440051 | -
3-O-Methylgallate:oxygen 4,5-oxidoreductase (decyclizing) | H(+) + 2-oxo-2H-pyran-4,6-dicarboxylate + methanol <-> 3-O-methylgallate + dioxygen | intracellular | 1.13.11.-, 1.13.11.8 | AZOBR_p310188 or AZOBR_p310189 | -
3-O-methylgallate:oxygen 3,4-oxidoreductase (decyclizing) | H(+) + 4-carboxy-2-hydroxy-6-methoxy-6-oxohexa-2,4-dienoate <-> 3-O-methylgallate + dioxygen | intracellular | 1.13.11.-, 1.13.11.8 | AZOBR_p310188 or AZOBR_p310189 | -
Gallate:oxygen 4,5-oxidoreductase (decyclizing) | 2 H(+) + (1E)-4-oxobut-1-ene-1,2,4-tricarboxylate <-> dioxygen + gallate | intracellular | 1.13.11.57, 1.13.11.8 | AZOBR_p310188 or AZOBR_p310189 | -
2-pyrone-4,6-dicarboxylate lactonohydrolase | H(+) + (1E)-4-oxobut-1-ene-1,2,4-tricarboxylate <-> 2-oxo-2H-pyran-4,6-dicarboxylate + H2O | intracellular | 3.1.1.57 | AZOBR_p310190 | -
Anthranilate:CoA ligase (AMP-forming) | diphosphate(3-) + anthraniloyl-CoA(4-) + AMP <-> CoA + anthranilate + ATP | intracellular | 6.2.1.32 | AZOBR_p1170010 | -
benzamide hydro-lyase | H2O + benzonitrile <-> benzamide | intracellular | 4.2.1.84 | AZOBR_p310180 or AZOBR_p310181 | -

Genes: AZOBR_10280, AZOBR_110123, AZOBR_p310093, AZOBR_p310188, AZOBR_p310189, AZOBR_p310190, AZOBR_p1170010, AZOBR_p330134, AZOBR_p440051, AZOBR_p310180, AZOBR_p310181, AZOBR_190025, AZOBR_p210123, AZOBR_p310148

Subsystem: Aminobenzoate degradation